Protein lipoylation via endogenous pathway in Nocardiopsis aegyptia

Class: Protein modification. Proteins placed by automatic annotation (unreviewed entries).

Sub-pathway: protein N(6)-(lipoyl)lysine from octanoyl-[acyl-carrier-protein]
Step 1 of 2: lipoyl(octanoyl) transferase (EC 2.3.1.181). Genes: lipB (HNR10_005069, A0A7Z0JC91)
  octanoyl-[ACP] + L-lysyl-[protein] = N(6)-octanoyl-L-lysyl-[protein] + holo-[ACP] + H(+) [RHEA:17665]
Step 2 of 2: lipoyl synthase (EC 2.8.1.8). Genes: lipA (HNR10_005068, A0A7Z0JCP6)
  [[Fe-S] cluster scaffold protein carrying a second [4Fe-4S](2+) cluster] + N(6)-octanoyl-L-lysyl-[protein] + 2 oxidized [2Fe-2S]-[ferredoxin] + 2 S-adenosyl-L-methionine + 4 H(+) = [[Fe-S] cluster scaffold protein] + N(6)-[(R)-dihydrolipoyl]-L-lysyl-[protein] + 4 Fe(3+) + 2 hydrogen sulfide + 2 5'-deoxyadenosine + 2 L-methionine + 2 reduced [2Fe-2S]-[ferredoxin] [RHEA:16585]
